LOC105170760 targets
Sesamum indicum, PlantRegMap

Product: protein SENSITIVE TO PROTON RHIZOTOXICITY 2
Method: promoter scan with the factor's binding motif, no further support

Genes with the motif in their promoter (205):
LOC105179369, LOC105167190, LOC105161912, LOC105168029, LOC105176593, LOC105162002, LOC105158644, LOC105162554, LOC105172016, LOC105170403, LOC105168117, LOC105179981, LOC105155628, LOC105175681, LOC105158906, LOC105158980, LOC105155851, LOC105180281, LOC105159892, LOC105179844, LOC105165173, LOC105160317, LOC105172473, LOC105155847, LOC105158847,
LOC105174595, LOC105157128, LOC105177906, LOC105163058, LOC105166472, LOC105161723, LOC105156333, LOC105167320, LOC105161866, LOC105169344, LOC105158408, LOC105157540, LOC105166643, LOC105174040, LOC105175368, LOC105159816, LOC105177498, LOC105168840, LOC105177203, LOC105179481, LOC105171246, LOC105160969, LOC105168593, LOC105172696, LOC105168637,
LOC105171849, LOC105157491, LOC105162792, LOC105174809, LOC105179573, LOC105164003, LOC105161751, LOC105158462, LOC105155383, LOC105177783, LOC105173855, LOC105156127, LOC105177867, LOC105179003, LOC105179345, LOC105161677, LOC105168369, LOC105170883, LOC105172052, LOC105163009, LOC105170477, LOC105168041, LOC105163416, LOC105177561, LOC105174316,
LOC105174063, LOC105155733, LOC105164748, LOC105162230, LOC105164366, LOC105169597, LOC105161497, LOC105178392, LOC105178794, LOC105159459, LOC105160076, LOC105158562, LOC105169030, LOC105166405, LOC105162864, LOC105169258, LOC105174127, LOC105174521, LOC105163960, LOC105175908, LOC105158148, LOC105157505, LOC105173010, LOC105155182, LOC105160703,
LOC105165443, LOC105159681, LOC105162072, LOC105158829, LOC105159834, LOC105168400, LOC105180093, LOC105158921, LOC105157077, LOC105176427, LOC105167373, LOC105163832, TRNAP-UGG, LOC105173284, LOC105175527, LOC105170608, LOC105155963, LOC105170994, LOC105170462, LOC105158326, LOC105170739, LOC105172539, LOC105165958, LOC105178272, LOC105179297,
LOC105158094, LOC105161072, LOC105175287, LOC105172938, LOC105179708, LOC105163373, LOC105161280, LOC105156581, LOC105168508, LOC105173750, TRNAA-CGC, LOC105157070, LOC105178212, LOC105172557, LOC105157941, LOC105160273, LOC105164577, LOC105166706, LOC105161569, LOC105175512, LOC105171544, LOC105163673, TRNAM-CAU, LOC105158645, LOC105175887,
LOC105169088, LOC105165120, LOC105170484, LOC105171674, LOC105177003, LOC105167976, LOC105161174, LOC105169128, LOC105159542, LOC105159999, LOC105162138, LOC105165135, LOC105166244, LOC105179835, LOC105164139, LOC105158518, TRNAN-GUU, TRNAC-GCA, LOC105164126, LOC105159945, LOC105170963, LOC105176146, LOC105162051, LOC105166263, LOC105167466,
LOC105161673, LOC105157396, LOC105173857, LOC105175196, LOC105157146, LOC105155412, LOC105157027, LOC105170974, LOC105173492, LOC105157646, LOC105170460, LOC105172784, LOC105178896, LOC105170976, LOC105174375, LOC105162097, LOC105170831, LOC105169178, LOC105169291, LOC105176043, LOC105176089, LOC105176273, LOC105155727, LOC105173244, LOC105178737,
LOC105178122, LOC105162340, LOC105172706, LOC105178717, LOC105164134
